MapMan bin: Multi-process regulation > Programmed Cell Death (PCD) system > PCD regulatory protein (CAD1)
Species: Musa acuminata
Database: MapMan bin assignment (PLAZA 5.0)
Identifier: 27.2.11
Parent bin: Multi-process regulation > Programmed Cell Death (PCD) system

Genes assigned to this bin (4):
Ma04_g17210, Ma05_g08250, Ma09_g05510, Ma06_g27770
